Organism: Dyella psychrodurans. Proteins placed by automatic annotation (unreviewed entries).

Member: hydroxymethylglutaryl-CoA reductase (EC 1.1.1.88). Genes: DWU99_12020 (A0A370X4J0)
  (R)-mevalonate + 2 NAD(+) + CoA = (3S)-3-hydroxy-3-methylglutaryl-CoA + 2 NADH + 2 H(+) [RHEA:14833]
Other members. Genes: DWU99_12015 (A0A370X4X3)

Pathway: isopentenyl diphosphate biosynthesis via mevalonate pathway (isoprenoid biosynthesis) in Dyella psychrodurans.
